# Myo1c
Organism: Mus musculus (translated from human by orthology)
Evidence: text mining, prediction, high-throughput screens or automatic expansion of pathway diagrams; not curated as such by hand
Identifier: Q9WTI7
Protein name: Unconventional myosin-Ic

Text-mined or predicted regulation:
Transcription factors without a cited paper, each regulates transcription of Myo1c: Bcl11a, Crem, E2f6, Elf1, Etv1, Foxp2, Gabpa, Hbp1, Hmgn3, Kdm5b, Klf9, Maz, Myc, Neurod1, Nfkb1, Pax5, Prdm14, Six5, Snai2, Sp1, Tcf3, Zbtb7a, Zeb1, Zhx2, Znf207 [ReMap, DoRothEA confidence D]; Cebpa, Ctcf, E2f4, Esr1, Fos, Gata2, Hnf4a, Mitf, Tfap2c [PAZAR, DoRothEA confidence D]; E2f1, Egr1, Ets1 [PAZAR, ReMap, DoRothEA confidence B]; Klf5 [JASPAR, ReMap, DoRothEA confidence C]; Relb, Srebf2, Thap1 [HOCOMOCO, ReMap, DoRothEA confidence C]; Zfx [HOCOMOCO, JASPAR, ReMap, DoRothEA confidence C]